Protein translocation > nucleus > nucleocytoplasmic transport > nuclear pore complex (NPC) > inner ring > scaffold nucleoporin (CPR5)
Trifolium pratense, MapMan bin assignment (PLAZA 5.0)

Identifier: 23.5.1.1.2.4
Parent bin: Protein translocation > nucleus > nucleocytoplasmic transport > nuclear pore complex (NPC) > inner ring

Genes assigned to this bin (2):
- TPR.G2194
- TPR.G6951
